Fatty acid metabolism in Saccharomyces cerevisiae S288C (part 1 of 2)
Subsystem of ecMitoYeast_batch_w_carriers (mitoYeast-GEM), a genome-scale metabolic model of Saccharomyces cerevisiae S288C. It holds 184 reactions and 23 genes.

reaction | equation | compartment | EC | gene rule | PMID
acetyl-CoA C-acyltransferase (palmitoyl-CoA) (No1) | 3-oxooctadecanoyl-CoA [peroxisome] + CoA [peroxisome] + 1.8769e-05 holo_prot_P27796 [cytoplasm] → acetyl-CoA [peroxisome] + palmitoyl-CoA [peroxisome] | several | - | POT1 [YIL160C] | -
acyl-CoA oxidase (hexadecanoyl-CoA) (No1) | oxygen [peroxisome] + palmitoyl-CoA [peroxisome] + 3.5613e-06 holo_prot_P13711 [cytoplasm] → hexadec-2-enoyl-CoA [peroxisome] + hydrogen peroxide [peroxisome] | several | - | POX1 [YGL205W] | -
fatty-acid--CoA ligase (hexadecanoate) (reversible) (No1) | AMP [peroxisome] + diphosphate [peroxisome] + palmitoyl-CoA [peroxisome] + 0.00079271 holo_prot_P39518 [cytoplasm] → ATP [peroxisome] + CoA [peroxisome] + palmitate [peroxisome] | several | - | FAA2 [YER015W] | -
fatty-acid--CoA ligase (hexadecanoate) (No1) | ATP [peroxisome] + CoA [peroxisome] + palmitate [peroxisome] + 0.0095785 holo_prot_P39518 [cytoplasm] → AMP [peroxisome] + diphosphate [peroxisome] + palmitoyl-CoA [peroxisome] | several | - | FAA2 [YER015W] | -
acetyl-CoA C-acyltransferase (tetracosanoyl-CoA) (No1) | 3-oxohexacosanoyl-CoA [peroxisome] + CoA [peroxisome] + 1.8769e-05 holo_prot_P27796 [cytoplasm] → acetyl-CoA [peroxisome] + tetracosanoyl-CoA [peroxisome] | several | - | POT1 [YIL160C] | -
acyl-CoA oxidase (tetracosanoyl-CoA) (No1) | oxygen [peroxisome] + tetracosanoyl-CoA [peroxisome] + 3.2337e-05 holo_prot_P13711 [cytoplasm] → hydrogen peroxide [peroxisome] + trans-tetracos-2-enoyl-CoA [peroxisome] | several | - | POX1 [YGL205W] | -
acetyl-CoA C-acyltransferase (myristoyl-CoA) (No1) | 3-oxopalmitoyl-CoA [peroxisome] + CoA [peroxisome] + 1.8769e-05 holo_prot_P27796 [cytoplasm] → acetyl-CoA [peroxisome] + myristoyl-CoA [peroxisome] | several | - | POT1 [YIL160C] | -
acyl-CoA oxidase (tetradecanoyl-CoA) (No1) | myristoyl-CoA [peroxisome] + oxygen [peroxisome] + 3.2337e-05 holo_prot_P13711 [cytoplasm] → hydrogen peroxide [peroxisome] + trans-tetradec-2-enoyl-CoA [peroxisome] | several | - | POX1 [YGL205W] | -
fatty-acid--CoA ligase (tetradecanoate) (reversible) (No1) | AMP [peroxisome] + diphosphate [peroxisome] + myristoyl-CoA [peroxisome] + 0.00079271 holo_prot_P39518 [cytoplasm] → ATP [peroxisome] + CoA [peroxisome] + myristate [peroxisome] | several | - | FAA2 [YER015W] | -
fatty-acid--CoA ligase (tetradecanoate) (No1) | ATP [peroxisome] + CoA [peroxisome] + myristate [peroxisome] + 0.0095785 holo_prot_P39518 [cytoplasm] → AMP [peroxisome] + diphosphate [peroxisome] + myristoyl-CoA [peroxisome] | several | - | FAA2 [YER015W] | -
acetyl-CoA C-acyltransferase (lauroyl-CoA) (No1) | 3-oxotetradecanoyl-CoA [peroxisome] + CoA [peroxisome] + 1.8769e-05 holo_prot_P27796 [cytoplasm] → acetyl-CoA [peroxisome] + lauroyl-CoA [peroxisome] | several | - | POT1 [YIL160C] | -
acyl-CoA oxidase (dodecanoyl-CoA) (No1) | lauroyl-CoA [peroxisome] + oxygen [peroxisome] + 3.2337e-05 holo_prot_P13711 [cytoplasm] → hydrogen peroxide [peroxisome] + trans-dodec-2-enoyl-CoA [peroxisome] | several | - | POX1 [YGL205W] | -
fatty-acid--CoA ligase (dodecanoate) (reversible) (No1) | AMP [peroxisome] + diphosphate [peroxisome] + lauroyl-CoA [peroxisome] + 0.00079271 holo_prot_P39518 [cytoplasm] → ATP [peroxisome] + CoA [peroxisome] + laurate [peroxisome] | several | - | FAA2 [YER015W] | -
fatty-acid--CoA ligase (dodecanoate) (No1) | ATP [peroxisome] + CoA [peroxisome] + laurate [peroxisome] + 0.0095785 holo_prot_P39518 [cytoplasm] → AMP [peroxisome] + diphosphate [peroxisome] + lauroyl-CoA [peroxisome] | several | - | FAA2 [YER015W] | -
acetyl-CoA C-acyltransferase (octanoyl-CoA) (No1) | 3-oxodecanoyl-CoA [peroxisome] + CoA [peroxisome] + 1.8769e-05 holo_prot_P27796 [cytoplasm] → acetyl-CoA [peroxisome] + octanoyl-CoA [peroxisome] | several | - | POT1 [YIL160C] | -
acyl-CoA oxidase (octanoyl-CoA) (No1) | octanoyl-CoA [peroxisome] + oxygen [peroxisome] + 8.0051e-05 holo_prot_P13711 [cytoplasm] → hydrogen peroxide [peroxisome] + trans-oct-2-enoyl-CoA [peroxisome] | several | - | POX1 [YGL205W] | -
fatty-acid--CoA ligase (octanoate) (reversible) (No1) | AMP [peroxisome] + diphosphate [peroxisome] + octanoyl-CoA [peroxisome] + 0.00079271 holo_prot_P39518 [cytoplasm] → ATP [peroxisome] + CoA [peroxisome] + octanoate [peroxisome] | several | - | FAA2 [YER015W] | -
fatty-acid--CoA ligase (octanoate) (No1) | ATP [peroxisome] + CoA [peroxisome] + octanoate [peroxisome] + 0.0095785 holo_prot_P39518 [cytoplasm] → AMP [peroxisome] + diphosphate [peroxisome] + octanoyl-CoA [peroxisome] | several | - | FAA2 [YER015W] | -
acetyl-CoA C-acyltransferase (decanoyl-CoA) (No1) | 3-oxolauroyl-CoA [peroxisome] + CoA [peroxisome] + 1.8769e-05 holo_prot_P27796 [cytoplasm] → acetyl-CoA [peroxisome] + decanoyl-CoA [peroxisome] | several | - | POT1 [YIL160C] | -
acyl-CoA oxidase (decanoyl-CoA) (No1) | decanoyl-CoA [peroxisome] + oxygen [peroxisome] + 0.00018155 holo_prot_P13711 [cytoplasm] → hydrogen peroxide [peroxisome] + trans-dec-2-enoyl-CoA [peroxisome] | several | - | POX1 [YGL205W] | -
fatty-acid--CoA ligase (decanoate) (reversible) (No1) | AMP [peroxisome] + decanoyl-CoA [peroxisome] + diphosphate [peroxisome] + 0.00079271 holo_prot_P39518 [cytoplasm] → ATP [peroxisome] + CoA [peroxisome] + decanoate [peroxisome] | several | - | FAA2 [YER015W] | -
fatty-acid--CoA ligase (decanoate) (No1) | ATP [peroxisome] + CoA [peroxisome] + decanoate [peroxisome] + 0.0095785 holo_prot_P39518 [cytoplasm] → AMP [peroxisome] + decanoyl-CoA [peroxisome] + diphosphate [peroxisome] | several | - | FAA2 [YER015W] | -
acetyl-Coa carboxylase (No1) | acetyl-CoA + ATP + bicarbonate + 2.354e-05 holo_prot_P32874 → ADP + H+ + malonyl-CoA + phosphate | mitochondrion | - | HFA1 [YMR207C] | -
malonyl-CoA-ACP transacylase (No1) | malonyl-CoA + ACP1 + 2.7778e-06 holo_prot_P32463 + 2.7778e-06 holo_prot_Q12283 → carboxyacetyl-ACP + CoA | mitochondrion | - | ACP1 [YKL192C] and MCT1 [YOR221C] | -
B-ketoacyl-ACP synthase (acetoacetyl-ACP) (No1) | acetyl-ACP + carboxyacetyl-ACP + H+ + 5.0413e-07 holo_prot_P32463 + 5.0413e-07 holo_prot_P39525 → CO2 + ACP1 + acetoacetyl-ACP | mitochondrion | - | CEM1 [YER061C] and ACP1 [YKL192C] | -
3-oxoacyl-ACP reductase (3-hydroxybutanoyl-ACP) (No1) | H+ + NADPH + acetoacetyl-ACP + 2.3641e-06 holo_prot_P35731 → NADP(+) + 3-hydroxybutanoyl-ACP | mitochondrion | - | OAR1 [YKL055C] | -
B-ketoacyl-ACP synthase (3-oxo-hexanoyl-ACP) (No1) | carboxyacetyl-ACP + H+ + butanoyl-ACP + 5.0413e-07 holo_prot_P32463 + 5.0413e-07 holo_prot_P39525 → CO2 + ACP1 + 3-oxo-hexanoyl-ACP | mitochondrion | - | CEM1 [YER061C] and ACP1 [YKL192C] | -
3-oxoacyl-ACP reductase (3-hydroxyhexanoyl-ACP) (No1) | H+ + NADPH + 3-oxo-hexanoyl-ACP + 2.3641e-06 holo_prot_P35731 → NADP(+) + 3-hydroxyhexanoyl-ACP | mitochondrion | - | OAR1 [YKL055C] | -
B-ketoacyl-ACP synthase (3-oxo-octanoyl-ACP) (No1) | carboxyacetyl-ACP + H+ + hexanoyl-ACP + 5.0413e-07 holo_prot_P32463 + 5.0413e-07 holo_prot_P39525 → CO2 + ACP1 + 3-oxo-octanoyl-ACP | mitochondrion | - | CEM1 [YER061C] and ACP1 [YKL192C] | -
3-oxoacyl-ACP reductase (3-hydroxyoctanoyl-ACP) (No1) | H+ + NADPH + 3-oxo-octanoyl-ACP + 2.3641e-06 holo_prot_P35731 → NADP(+) + 3-hydroxyoctanoyl-ACP | mitochondrion | - | OAR1 [YKL055C] | -
malonyl-CoA-ACP transacylase (reversible) (No1) | carboxyacetyl-ACP + CoA + 0.00023148 holo_prot_P32463 + 0.00023148 holo_prot_Q12283 → malonyl-CoA + ACP1 | mitochondrion | - | ACP1 [YKL192C] and MCT1 [YOR221C] | -
acyl-CoA oxidase (hexacosanoyl-CoA) (No1) | hexacosanoyl-CoA [peroxisome] + oxygen [peroxisome] + 3.2337e-05 holo_prot_P13711 [cytoplasm] → hydrogen peroxide [peroxisome] + trans-hexacos-2-enoyl-CoA [peroxisome] | several | - | POX1 [YGL205W] | -
enoyl-ACP reductase (butanoyl-ACP) (No1) | H+ + NADPH + trans-but-2-enoyl-ACP + 0.0064599 holo_prot_P38071 → NADP(+) + butanoyl-ACP | mitochondrion | - | ETR1 [YBR026C] | -
enoyl-ACP reductase (hexanoyl-ACP) (No1) | H+ + NADPH + trans-hex-2-enoyl-ACP + 0.0064599 holo_prot_P38071 → NADP(+) + hexanoyl-ACP | mitochondrion | - | ETR1 [YBR026C] | -
enoyl-ACP reductase (octanoyl-ACP) (No1) | H+ + NADPH + trans-oct-2-enoyl-ACP + 0.0064599 holo_prot_P38071 → NADP(+) + octanoyl-ACP | mitochondrion | - | ETR1 [YBR026C] | -
acetyl-CoA C-acyltransferase (acetyl-CoA) (No1) | CoA [peroxisome] + acetoacetyl-CoA [peroxisome] + 1.8769e-05 holo_prot_P27796 [cytoplasm] → 2 acetyl-CoA [peroxisome] | several | - | POT1 [YIL160C] | -
acetyl-CoA C-acyltransferase (butanoyl-CoA) (No1) | CoA [peroxisome] + 3-oxohexanoyl-CoA [peroxisome] + 1.8769e-05 holo_prot_P27796 [cytoplasm] → acetyl-CoA [peroxisome] + butanoyl-CoA [peroxisome] | several | - | POT1 [YIL160C] | -
acyl-CoA oxidase (butanoyl-CoA) (No1) | oxygen [peroxisome] + butanoyl-CoA [peroxisome] + 3.2337e-05 holo_prot_P13711 [cytoplasm] → hydrogen peroxide [peroxisome] + but-2-enoyl-CoA [peroxisome] | several | - | POX1 [YGL205W] | -
acetyl-CoA C-acyltransferase (hexanoyl-CoA) (No1) | CoA [peroxisome] + 3-oxooctanoyl-CoA [peroxisome] + 1.8769e-05 holo_prot_P27796 [cytoplasm] → acetyl-CoA [peroxisome] + hexanoyl-CoA [peroxisome] | several | - | POT1 [YIL160C] | -
acyl-CoA oxidase (hexanoyl-CoA) (No1) | oxygen [peroxisome] + hexanoyl-CoA [peroxisome] + 3.2337e-05 holo_prot_P13711 [cytoplasm] → hydrogen peroxide [peroxisome] + trans-hex-2-enoyl-CoA [peroxisome] | several | - | POX1 [YGL205W] | -
acetyl-CoA C-acyltransferase (stearoyl-CoA) (No1) | CoA [peroxisome] + 3-oxoicosanoyl-CoA [peroxisome] + 1.8769e-05 holo_prot_P27796 [cytoplasm] → acetyl-CoA [peroxisome] + stearoyl-CoA [peroxisome] | several | - | POT1 [YIL160C] | -
acyl-CoA oxidase (octadecanoyl-CoA) (No1) | oxygen [peroxisome] + stearoyl-CoA [peroxisome] + 3.2337e-05 holo_prot_P13711 [cytoplasm] → hydrogen peroxide [peroxisome] + trans-octadec-2-enoyl-CoA [peroxisome] | several | - | POX1 [YGL205W] | -
fatty-acid--CoA ligase (octadecanoate), peroxisome (reversible) (No1) | AMP [peroxisome] + diphosphate [peroxisome] + stearoyl-CoA [peroxisome] + 0.00079271 holo_prot_P39518 [cytoplasm] → ATP [peroxisome] + CoA [peroxisome] + stearate [peroxisome] | several | - | FAA2 [YER015W] | -
fatty-acid--CoA ligase (octadecanoate), peroxisome (No1) | ATP [peroxisome] + CoA [peroxisome] + stearate [peroxisome] + 0.0095785 holo_prot_P39518 [cytoplasm] → AMP [peroxisome] + diphosphate [peroxisome] + stearoyl-CoA [peroxisome] | several | - | FAA2 [YER015W] | -
acetyl-CoA C-acyltransferase (icosanoyl-CoA) (No1) | CoA [peroxisome] + 3-oxodocosanoyl-CoA [peroxisome] + 1.8769e-05 holo_prot_P27796 [cytoplasm] → acetyl-CoA [peroxisome] + icosanoyl-CoA [peroxisome] | several | - | POT1 [YIL160C] | -
acyl-CoA oxidase (icosanoyl-CoA) (No1) | oxygen [peroxisome] + icosanoyl-CoA [peroxisome] + 3.2337e-05 holo_prot_P13711 [cytoplasm] → hydrogen peroxide [peroxisome] + trans-icos-2-enoyl-CoA [peroxisome] | several | - | POX1 [YGL205W] | -
acetyl-CoA C-acyltransferase (docosanoyl-CoA) (No1) | CoA [peroxisome] + 3-oxotetracosanoyl-CoA [peroxisome] + 1.8769e-05 holo_prot_P27796 [cytoplasm] → acetyl-CoA [peroxisome] + docosanoyl-CoA [peroxisome] | several | - | POT1 [YIL160C] | -
acyl-CoA oxidase (docosanoyl-CoA) (No1) | oxygen [peroxisome] + docosanoyl-CoA [peroxisome] + 3.2337e-05 holo_prot_P13711 [cytoplasm] → hydrogen peroxide [peroxisome] + trans-docos-2-enoyl-CoA [peroxisome] | several | - | POX1 [YGL205W] | -
acetyl-CoA C-acyltransferase (cis-tetradec-7-enoyl-CoA) (No1) | CoA [peroxisome] + 3-oxo-cis-hexadec-9-enoyl-CoA [peroxisome] + 1.8769e-05 holo_prot_P27796 [cytoplasm] → acetyl-CoA [peroxisome] + cis-tetradec-7-enoyl-CoA [peroxisome] | several | - | POT1 [YIL160C] | -
acyl-CoA oxidase (cis-tetradec-7-enoyl-CoA) (No1) | oxygen [peroxisome] + cis-tetradec-7-enoyl-CoA [peroxisome] + 3.2337e-05 holo_prot_P13711 [cytoplasm] → hydrogen peroxide [peroxisome] + trans-2,cis-7-tetradecadienoyl-CoA [peroxisome] | several | - | POX1 [YGL205W] | -
acetyl-CoA C-acyltransferase (cis-dodec-5-enoyl-CoA) (No1) | CoA [peroxisome] + 3-oxo-cis-tetradec-7-enoyl-CoA [peroxisome] + 1.8769e-05 holo_prot_P27796 [cytoplasm] → acetyl-CoA [peroxisome] + cis-dodec-5-enoyl-CoA [peroxisome] | several | - | POT1 [YIL160C] | -
acyl-CoA oxidase (cis-dodec-5-enoyl-CoA) (No1) | oxygen [peroxisome] + cis-dodec-5-enoyl-CoA [peroxisome] + 3.2337e-05 holo_prot_P13711 [cytoplasm] → hydrogen peroxide [peroxisome] + trans-2,cis-5-dodecadienoyl-CoA [peroxisome] | several | - | POX1 [YGL205W] | -
acetyl-CoA C-acyltransferase (cis-dec-3-enoyl-CoA) (No1) | CoA [peroxisome] + 3-oxo-cis-dodec-5-enoyl-CoA [peroxisome] + 1.8769e-05 holo_prot_P27796 [cytoplasm] → acetyl-CoA [peroxisome] + cis-dec-3-enoyl-CoA [peroxisome] | several | - | POT1 [YIL160C] | -
acetyl-CoA C-acyltransferase (cis-hexadec-7-enoyl-CoA) (No1) | CoA [peroxisome] + 3-oxo-cis-octadec-9-enoyl-CoA [peroxisome] + 1.8769e-05 holo_prot_P27796 [cytoplasm] → acetyl-CoA [peroxisome] + cis-hexadec-7-enoyl-CoA [peroxisome] | several | - | POT1 [YIL160C] | -
acyl-CoA oxidase (cis-hexadec-7-enoyl-CoA) (No1) | oxygen [peroxisome] + cis-hexadec-7-enoyl-CoA [peroxisome] + 3.2337e-05 holo_prot_P13711 [cytoplasm] → hydrogen peroxide [peroxisome] + trans-2,cis-7-hexadecadienoyl-CoA [peroxisome] | several | - | POX1 [YGL205W] | -
acetyl-CoA C-acyltransferase (cis-tetradec-5-enoyl-CoA) (No1) | CoA [peroxisome] + 3-oxo-cis-hexadec-7-enoyl-CoA [peroxisome] + 1.8769e-05 holo_prot_P27796 [cytoplasm] → acetyl-CoA [peroxisome] + cis-tetradec-5-enoyl-CoA [peroxisome] | several | - | POT1 [YIL160C] | -
acyl-CoA oxidase (cis-tetradec-5-enoyl-CoA) (No1) | oxygen [peroxisome] + cis-tetradec-5-enoyl-CoA [peroxisome] + 3.2337e-05 holo_prot_P13711 [cytoplasm] → hydrogen peroxide [peroxisome] + trans-2,cis-5-tetradecadienoyl-CoA [peroxisome] | several | - | POX1 [YGL205W] | -
acetyl-CoA C-acyltransferase (cis-dodec-3-enoyl-CoA) (No1) | CoA [peroxisome] + 3-oxo-cis-tetradec-5-enoyl-CoA [peroxisome] + 1.8769e-05 holo_prot_P27796 [cytoplasm] → acetyl-CoA [peroxisome] + cis-dodec-3-enoyl-CoA [peroxisome] | several | - | POT1 [YIL160C] | -
acetyl-CoA C-acetyltransferase (No1) | 2 acetyl-CoA + 3.0864e-07 holo_prot_P41338 → acetoacetyl-CoA + CoA | cytoplasm | - | ERG10 [YPL028W] | -
acetyl-CoA C-acetyltransferase (reversible) (No1) | acetoacetyl-CoA + CoA + 5.5556e-11 holo_prot_P41338 → 2 acetyl-CoA | cytoplasm | - | ERG10 [YPL028W] | -
acetyl-CoA carboxylase, reaction (No1) | acetyl-CoA + ATP + bicarbonate + 8.5022e-06 holo_prot_Q00955 → ADP + H+ + malonyl-CoA + phosphate | cytoplasm | - | ACC1 [YNR016C] | -
fatty-acyl-CoA synthase (n-C16:0CoA) (No1) | acetyl-CoA + 21 H+ + 7 malonyl-CoA + 14 NADPH + 0.00017854 holo_prot_P07149 + 0.00017854 holo_prot_P19097 → 7 CO2 + 7 CoA + 7 H2O + 14 NADP(+) + palmitoyl-CoA | cytoplasm | - | FAS1 [YKL182W] and FAS2 [YPL231W] | -
fatty-acyl-CoA synthase (n-C18:0CoA) (No1) | acetyl-CoA + 24 H+ + 8 malonyl-CoA + 16 NADPH + 0.000204045 holo_prot_P07149 + 0.000204045 holo_prot_P19097 → 8 CO2 + 8 CoA + 8 H2O + 16 NADP(+) + stearoyl-CoA | cytoplasm | - | FAS1 [YKL182W] and FAS2 [YPL231W] | -
elongase I (3-oxotetradecanoyl-CoA) (No1) | lauroyl-CoA [endoplasmic reticulum membrane] + malonyl-CoA [endoplasmic reticulum membrane] + H+ [endoplasmic reticulum membrane] + 0.00010288 holo_prot_P39540 [cytoplasm] → CO2 [endoplasmic reticulum membrane] + CoA [endoplasmic reticulum membrane] + 3-oxotetradecanoyl-CoA [endoplasmic reticulum membrane] | several | - | ELO1 [YJL196C] | -
B-ketoacyl-CoA reductase ((S)-3-hydroxytetradecanoyl-CoA) (No1) | H+ [endoplasmic reticulum membrane] + 3-oxotetradecanoyl-CoA [endoplasmic reticulum membrane] + NADPH [endoplasmic reticulum membrane] + 2.3641e-06 holo_prot_P38286 [cytoplasm] → NADP(+) [endoplasmic reticulum membrane] + (S)-3-hydroxytetradecanoyl-CoA [endoplasmic reticulum membrane] | several | - | IFA38 [YBR159W] | -
B-hydroxyacyl-CoA dehydratase (trans-tetradec-2-enoyl-CoA) (No1) | (S)-3-hydroxytetradecanoyl-CoA [endoplasmic reticulum membrane] + 2.9551e-10 holo_prot_P40857 [cytoplasm] → H2O [endoplasmic reticulum membrane] + trans-tetradec-2-enoyl-CoA [endoplasmic reticulum membrane] | several | - | PHS1 [YJL097W] | -
trans-2-enoyl-CoA reductase (n-C14:0CoA) (No1) | H+ [endoplasmic reticulum membrane] + NADPH [endoplasmic reticulum membrane] + trans-tetradec-2-enoyl-CoA [endoplasmic reticulum membrane] + 0.0064599 holo_prot_Q99190 [cytoplasm] → myristoyl-CoA [endoplasmic reticulum membrane] + NADP(+) [endoplasmic reticulum membrane] | several | - | TSC13 [YDL015C] | -
elongase I (3-oxopalmitoyl-CoA) (No1) | malonyl-CoA [endoplasmic reticulum membrane] + H+ [endoplasmic reticulum membrane] + myristoyl-CoA [endoplasmic reticulum membrane] + 2.0129e-05 holo_prot_P39540 [cytoplasm] → CO2 [endoplasmic reticulum membrane] + CoA [endoplasmic reticulum membrane] + 3-oxopalmitoyl-CoA [endoplasmic reticulum membrane] | several | - | ELO1 [YJL196C] | -
B-ketoacyl-CoA reductase ((S)-3-hydroxypalmitoyl-CoA) (No1) | H+ [endoplasmic reticulum membrane] + 3-oxopalmitoyl-CoA [endoplasmic reticulum membrane] + NADPH [endoplasmic reticulum membrane] + 2.3641e-06 holo_prot_P38286 [cytoplasm] → NADP(+) [endoplasmic reticulum membrane] + (S)-3-hydroxypalmitoyl-CoA [endoplasmic reticulum membrane] | several | - | IFA38 [YBR159W] | -
B-hydroxyacyl-CoA dehydratase (trans-hexadec-2-enoyl-CoA) (No1) | (S)-3-hydroxypalmitoyl-CoA [endoplasmic reticulum membrane] + 2.9551e-10 holo_prot_P40857 [cytoplasm] → H2O [endoplasmic reticulum membrane] + trans-hexadec-2-enoyl-CoA [endoplasmic reticulum membrane] | several | - | PHS1 [YJL097W] | -
trans-2-enoyl-CoA reductase (n-C16:0CoA) (No1) | H+ [endoplasmic reticulum membrane] + NADPH [endoplasmic reticulum membrane] + trans-hexadec-2-enoyl-CoA [endoplasmic reticulum membrane] + 0.0064599 holo_prot_Q99190 [cytoplasm] → palmitoyl-CoA [endoplasmic reticulum membrane] + NADP(+) [endoplasmic reticulum membrane] | several | - | TSC13 [YDL015C] | -
elongase II (3-oxooctadecanoyl-CoA) (No1) | malonyl-CoA [endoplasmic reticulum membrane] + H+ [endoplasmic reticulum membrane] + palmitoyl-CoA [endoplasmic reticulum membrane] + 0.00010288 holo_prot_P25358 [cytoplasm] → CO2 [endoplasmic reticulum membrane] + CoA [endoplasmic reticulum membrane] + 3-oxooctadecanoyl-CoA [endoplasmic reticulum membrane] | several | - | ELO2 [YCR034W] | -
B-ketoacyl-CoA reductase (3-hydroxyoctadecanoyl-CoA) (No1) | H+ [endoplasmic reticulum membrane] + 3-oxooctadecanoyl-CoA [endoplasmic reticulum membrane] + NADPH [endoplasmic reticulum membrane] + 2.3641e-06 holo_prot_P38286 [cytoplasm] → NADP(+) [endoplasmic reticulum membrane] + 3-hydroxyoctadecanoyl-CoA [endoplasmic reticulum membrane] | several | - | IFA38 [YBR159W] | -
B-hydroxyacyl-CoA dehydratase (trans-octadec-2-enoyl-CoA) (No1) | 3-hydroxyoctadecanoyl-CoA [endoplasmic reticulum membrane] + 2.9551e-10 holo_prot_P40857 [cytoplasm] → H2O [endoplasmic reticulum membrane] + trans-octadec-2-enoyl-CoA [endoplasmic reticulum membrane] | several | - | PHS1 [YJL097W] | -
trans-2-enoyl-CoA reductase (n-C18:0CoA) (No1) | H+ [endoplasmic reticulum membrane] + NADPH [endoplasmic reticulum membrane] + trans-octadec-2-enoyl-CoA [endoplasmic reticulum membrane] + 0.0064599 holo_prot_Q99190 [cytoplasm] → stearoyl-CoA [endoplasmic reticulum membrane] + NADP(+) [endoplasmic reticulum membrane] | several | - | TSC13 [YDL015C] | -
elongase II or III (3-oxoicosanoyl-CoA) (arm) | malonyl-CoA + H+ + stearoyl-CoA → pmet_r_2157 | endoplasmic reticulum membrane | - | ELO2 [YCR034W] or ELO3 [YLR372W] | -
elongase II or III (3-oxoicosanoyl-CoA) (No1) | 0.00010288 holo_prot_P25358 [cytoplasm] + pmet_r_2157 [endoplasmic reticulum membrane] → CO2 [endoplasmic reticulum membrane] + CoA [endoplasmic reticulum membrane] + 3-oxoicosanoyl-CoA [endoplasmic reticulum membrane] | several | - | ELO2 [YCR034W] | -
B-ketoacyl-CoA reductase (3-hydroxyicosanoyl-CoA) (No1) | H+ [endoplasmic reticulum membrane] + 3-oxoicosanoyl-CoA [endoplasmic reticulum membrane] + NADPH [endoplasmic reticulum membrane] + 2.3641e-06 holo_prot_P38286 [cytoplasm] → NADP(+) [endoplasmic reticulum membrane] + 3-hydroxyicosanoyl-CoA [endoplasmic reticulum membrane] | several | - | IFA38 [YBR159W] | -
B-hydroxyacyl-CoA dehydratase (trans-icos-2-enoyl-CoA) (No1) | 3-hydroxyicosanoyl-CoA [endoplasmic reticulum membrane] + 2.9551e-10 holo_prot_P40857 [cytoplasm] → H2O [endoplasmic reticulum membrane] + trans-icos-2-enoyl-CoA [endoplasmic reticulum membrane] | several | - | PHS1 [YJL097W] | -
trans-2-enoyl-CoA reductase (n-C20:0CoA) (No1) | H+ [endoplasmic reticulum membrane] + NADPH [endoplasmic reticulum membrane] + trans-icos-2-enoyl-CoA [endoplasmic reticulum membrane] + 0.0064599 holo_prot_Q99190 [cytoplasm] → icosanoyl-CoA [endoplasmic reticulum membrane] + NADP(+) [endoplasmic reticulum membrane] | several | - | TSC13 [YDL015C] | -
elongase II or III (3-oxodocosanoyl-CoA) (arm) | malonyl-CoA + H+ + icosanoyl-CoA → pmet_r_2158 | endoplasmic reticulum membrane | - | ELO2 [YCR034W] or ELO3 [YLR372W] | -
elongase II or III (3-oxodocosanoyl-CoA) (No1) | 0.00010288 holo_prot_P25358 [cytoplasm] + pmet_r_2158 [endoplasmic reticulum membrane] → CO2 [endoplasmic reticulum membrane] + CoA [endoplasmic reticulum membrane] + 3-oxodocosanoyl-CoA [endoplasmic reticulum membrane] | several | - | ELO2 [YCR034W] | -
B-ketoacyl-CoA reductase (3-hydroxydocosanoyl-CoA) (No1) | H+ [endoplasmic reticulum membrane] + 3-oxodocosanoyl-CoA [endoplasmic reticulum membrane] + NADPH [endoplasmic reticulum membrane] + 2.3641e-06 holo_prot_P38286 [cytoplasm] → NADP(+) [endoplasmic reticulum membrane] + 3-hydroxydocosanoyl-CoA [endoplasmic reticulum membrane] | several | - | IFA38 [YBR159W] | -
B-hydroxyacyl-CoA dehydratase (trans-docos-2-enoyl-CoA) (No1) | 3-hydroxydocosanoyl-CoA [endoplasmic reticulum membrane] + 2.9551e-10 holo_prot_P40857 [cytoplasm] → H2O [endoplasmic reticulum membrane] + trans-docos-2-enoyl-CoA [endoplasmic reticulum membrane] | several | - | PHS1 [YJL097W] | -
trans-2-enoyl-CoA reductase (n-C22:0CoA) (No1) | H+ [endoplasmic reticulum membrane] + NADPH [endoplasmic reticulum membrane] + trans-docos-2-enoyl-CoA [endoplasmic reticulum membrane] + 0.0064599 holo_prot_Q99190 [cytoplasm] → docosanoyl-CoA [endoplasmic reticulum membrane] + NADP(+) [endoplasmic reticulum membrane] | several | - | TSC13 [YDL015C] | -
elongase II or III (3-oxotetracosanoyl-CoA) (arm) | malonyl-CoA + H+ + docosanoyl-CoA → pmet_r_2159 | endoplasmic reticulum membrane | - | ELO2 [YCR034W] or ELO3 [YLR372W] | -
elongase II or III (3-oxotetracosanoyl-CoA) (No1) | 0.00010288 holo_prot_P25358 [cytoplasm] + pmet_r_2159 [endoplasmic reticulum membrane] → CO2 [endoplasmic reticulum membrane] + CoA [endoplasmic reticulum membrane] + 3-oxotetracosanoyl-CoA [endoplasmic reticulum membrane] | several | - | ELO2 [YCR034W] | -
B-ketoacyl-CoA reductase (3-hydroxytetracosanoyl-CoA) (No1) | H+ [endoplasmic reticulum membrane] + 3-oxotetracosanoyl-CoA [endoplasmic reticulum membrane] + NADPH [endoplasmic reticulum membrane] + 2.3641e-06 holo_prot_P38286 [cytoplasm] → NADP(+) [endoplasmic reticulum membrane] + 3-hydroxytetracosanoyl-CoA [endoplasmic reticulum membrane] | several | - | IFA38 [YBR159W] | -
B-hydroxyacyl-CoA dehydratase (trans-tetracos-2-enoyl-CoA) (No1) | 3-hydroxytetracosanoyl-CoA [endoplasmic reticulum membrane] + 2.9551e-10 holo_prot_P40857 [cytoplasm] → H2O [endoplasmic reticulum membrane] + trans-tetracos-2-enoyl-CoA [endoplasmic reticulum membrane] | several | - | PHS1 [YJL097W] | -
trans-2-enoyl-CoA reductase (n-C24:0CoA) (No1) | H+ [endoplasmic reticulum membrane] + NADPH [endoplasmic reticulum membrane] + trans-tetracos-2-enoyl-CoA [endoplasmic reticulum membrane] + 0.0064599 holo_prot_Q99190 [cytoplasm] → tetracosanoyl-CoA [endoplasmic reticulum membrane] + NADP(+) [endoplasmic reticulum membrane] | several | - | TSC13 [YDL015C] | -
elongase III (3-oxohexacosanoyl-CoA) (No1) | malonyl-CoA [endoplasmic reticulum membrane] + H+ [endoplasmic reticulum membrane] + tetracosanoyl-CoA [endoplasmic reticulum membrane] + 0.00010288 holo_prot_P40319 [cytoplasm] → CO2 [endoplasmic reticulum membrane] + CoA [endoplasmic reticulum membrane] + 3-oxohexacosanoyl-CoA [endoplasmic reticulum membrane] | several | - | ELO3 [YLR372W] | -
B-ketoacyl-CoA reductase ((S)-3-hydroxyhexacosanoyl-CoA) (No1) | H+ [endoplasmic reticulum membrane] + 3-oxohexacosanoyl-CoA [endoplasmic reticulum membrane] + NADPH [endoplasmic reticulum membrane] + 2.3641e-06 holo_prot_P38286 [cytoplasm] → NADP(+) [endoplasmic reticulum membrane] + (S)-3-hydroxyhexacosanoyl-CoA [endoplasmic reticulum membrane] | several | - | IFA38 [YBR159W] | -
B-hydroxyacyl-CoA dehydratase (trans-hexacos-2-enoyl-CoA) (No1) | (S)-3-hydroxyhexacosanoyl-CoA [endoplasmic reticulum membrane] + 2.9551e-10 holo_prot_P40857 [cytoplasm] → H2O [endoplasmic reticulum membrane] + trans-hexacos-2-enoyl-CoA [endoplasmic reticulum membrane] | several | - | PHS1 [YJL097W] | -
trans-2-enoyl-CoA reductase (n-C26:0CoA) (No1) | H+ [endoplasmic reticulum membrane] + NADPH [endoplasmic reticulum membrane] + trans-hexacos-2-enoyl-CoA [endoplasmic reticulum membrane] + 0.0064599 holo_prot_Q99190 [cytoplasm] → NADP(+) [endoplasmic reticulum membrane] + hexacosanoyl-CoA [endoplasmic reticulum membrane] | several | - | TSC13 [YDL015C] | -